Organism: Mus musculus (translated from human by orthology)
Evidence: text mining, prediction, high-throughput screens or automatic expansion of pathway diagrams; not curated as such by hand

Text-mined or predicted regulation:
Transcription factors without a cited paper, each regulates transcription of [this gene product]: Brca1, Zbtb33 [ENCODE-proximal]; Cebpa, Ctcf, Egr1, Esr1, Ets1, Fos, Foxa1, Gata2, Hnf4a, Mitf, Sox2, Stat1, Tfap2c, Tp53 [PAZAR, DoRothEA confidence D]; Esr2 [ReMap, DoRothEA confidence D]

Target: Lrrc28
Identifier: Q3TX51
Protein name: Leucine-rich repeat-containing protein 28